A KEGG organism pathway
Organism: Anas platyrhynchos (mallard) (Eukaryotes > Animals > Birds > Anseriformes)
Projected from a reference pathway through KEGG orthologs, so not all of it need apply to this organism.

Interactions and regulation (reference wiring, genes placed by orthology)
- CDC42 activates PARD6A/PARD6G/PARD6B.
- PARD6A/PARD6G/PARD6B binds PALS1 and PRKCI/PRKCZ.
- PRKCI/PRKCZ binds AMOT/AMOTL1/AMOTL2.
- PRKCI/PRKCZ activates PARD3 and LLGL2/LLGL1 by phosphorylation.
- AMOT/AMOTL1/AMOTL2 inhibits ARHGAP17.
- ARHGAP17 inhibits CDC42 and RAC1.
- PARD3 inhibits TIAM1.
- TIAM1 activates RAC1.
- LLGL2/LLGL1 binds SCRIB.
- PALS1 binds MPP4, PATJ and MPDZ.
- PATJ binds AMOT/AMOTL1/AMOTL2.
- MPDZ binds AMOT/AMOTL1/AMOTL2.
- PPP2CB group (PPP2CB, PPP2CA, PPP2R2D, PPP2R2C, PPP2R2B, PPP2R2A) inhibits PRKCI/PRKCZ by dephosphorylation.
- NF2/101791895 [NF2] inhibits AMOT/AMOTL1/AMOTL2.
- CLDN34 group (CLDN34, CLDN2, CLDN8, CLDN20, CLDN25, CLDN18, CLDN16, CLDN1, CLDN14, CLDN19, CLDN10, CLDN23, CLDN11, CLDN5, CLDN12, 101791882 [CLDN], 101802851 [CLDN], 101790278 [CLDN], 101790465 [CLDN], 101803693 [CLDN], 101793937 [CLDN], 101799421 [CLDN]) binds CLDN34 group.
- CLDN34 group binds TJP3, PARD3 and TJP1.
- TJP3 binds PATJ.
- TJP1 binds TJAP1.
- TJAP1 binds DLG3.
- TJP1 binds CGN and CGNL1.
- CGN activates GATA4.
- GATA4 induces expression of CLDN34 group.
- OCLN binds OCLN.
- OCLN binds PARD3 and TJP1.
- JAM2/JAM3 binds JAM2/JAM3.
- JAM2/JAM3 binds PARD3 and TJP1.
- POPDC1 binds POPDC1.
- POPDC1 binds TJP1.
- RHOA activates GATA4.
- NEDD4/NEDD4L ubiquitinates DLG3.
- MARVELD3/106017580 [MARVELD3] binds MARVELD3/106017580 [MARVELD3].
- MARVELD3/106017580 [MARVELD3] inhibits MAP3K1.
- MAP3K1 activates MAPK9/MAPK8/MAPK10 by phosphorylation.
- MAPK9/MAPK8/MAPK10 activates JUN by phosphorylation.
- JUN induces expression of 101798100 [CD1] group (101798100 [CD1], 101798404 [CD1], 101796317 [CD1], 101794457 [CD1], 101800410 [CD1], 113845764 [CD1]).
- TJP1 inhibits YBX3.
- CFTR binds TJP1 and NHERF1.
- NHERF1 binds EZR/RDX/MSN.
- EZR/RDX/MSN binds ACTB/ACTG1/101792739 [ACTB_G1].
- HSPA4 inhibits TJP1.
- YBX3 activates CCND1.
- YBX3 induces expression of PCNA.
- YBX3 represses expression of RUNX1.
- Calcium cation activates MAP3K5.
- MAPK9/MAPK8/MAPK10 activates SRC.
- SRC activates TJP1 and OCLN by phosphorylation.
- PRKCE activates EZR/RDX/MSN by phosphorylation.
- TJP1 binds CTTN/101793940 [CTTN].
- CGN binds ARHGEF18.
- ARHGEF18 activates RHOA.
- ARHGEF18 binds PATJ.
- RHOA activates ROCK1/ROCK2.
- ROCK1/ROCK2 activates MYL2.
- CTTN/101793940 [CTTN] binds ACTR2 group (ACTR2, ACTR3B, ACTR3, ARPC5, ARPC5L, ARPC3, ARPC1A, ARPC1B), ACTB/ACTG1/101792739 [ACTB_G1] and WHAMM.
- PPP2CB group inhibits OCLN by dephosphorylation.
- The complex of ACTR2 group + ACTB/ACTG1/101792739 [ACTB_G1] + WHAMM binds ACTR2 group.
- PARD3 activates PATJ.
- RAB13 inhibits PRKACB.
- IGSF5 binds IGSF5.
- IGSF5 binds MAGI1.
- MAGI1 binds SYNPO and ACTN1/ACTN4.
- ACTN1/ACTN4 binds MICALL2.
- MICALL2 binds RAB8A/RAB8B and RAB13.
- RAPGEF6 activates RAP1A.
- RAP1A indirectly activates ITGB1.
- PRKCI/PRKCZ inhibits EPB41L4B by phosphorylation.
- PRKCI/PRKCZ binds PARD6A/PARD6G/PARD6B.
- PRKCI/PRKCZ activates STK11 by phosphorylation.
- EPB41L4B activates ARHGEF18.
- STK11 activates PRKAA1 group (PRKAA1, PRKAA2, PRKAB1, PRKAB2, PRKAG2, PRKAG3, PRKAG1) by phosphorylation.
- STK11 activates ARHGEF18.
- PRKAA1 group indirectly activates MYL2 by phosphorylation.
- MYL2 activates MYH10 group (MYH10, MYH9, MYH11, MYL6, MYL9, 101795371 [MYL12], 113842832 [MYL12]).
- ACTB/ACTG1/101792739 [ACTB_G1] binds SYNPO and ACTN1/ACTN4.
- MARVELD2 binds MARVELD2.
- MARVELD2 binds TJP1 and TUBAL3 group (TUBAL3, 101804607 [TUBA], 101795602 [TUBA], 101804425 [TUBA], 101797289 [TUBA], 101805041 [TUBA], 101802038 [TUBA], 119714717 [TUBA], 119714718 [TUBA], 119715301 [TUBA]).
- TUBAL3 group activates CDC42.
- CDC42 activates WHAMM.
- WHAMM binds ACTR2 group and ACTB/ACTG1/101792739 [ACTB_G1].
- ACTR2 group binds ACTB/ACTG1/101792739 [ACTB_G1].
- TJP1 binds TUBAL3 group.
- AFDN binds TJP1/TJP2 and RAP1A.
- TJP1/TJP2 binds RAPGEF2.
- RAPGEF2 activates RAP2C.
- RAP2C inhibits RHOA.

Genes
- CLDN34 (101795449): claudin-34 [K06087]
- CLDN2 (101800092): claudin-2 [K06087]
- 101791882: claudin-22 [K06087]
- 101802851: claudin-4 [K06087]
- 101790278: claudin-3 [K06087]
- 101790465: claudin-3 [K06087]
- CLDN8 (101802171): claudin-8 [K06087]
- 101803693: claudin-8 [K06087]
- CLDN20 (101792045): claudin-20 [K06087]
- CLDN25 (101801749): putative claudin-25 [K06087]
- CLDN18 (101794867): claudin-18 isoform X2 [K06087]
- CLDN16 (101795361): claudin-16 isoform X1 [K06087]
- CLDN1 (101797741): claudin-1 [K06087]
- CLDN14 (101793875): claudin-14 [K06087]
- 101793937: claudin-16 isoform X1 [K06087]
- CLDN19 (101793759): claudin-19 [K06087]
- 101799421: claudin-15 isoform X2 [K06087]
- CLDN10 (101792303): claudin-10 isoform X3 [K06087]
- CLDN23 (110352719): claudin-23 [K06087]
- CLDN11 (113844461): claudin-11 [K06087]
- CLDN5 (113840444): LOW QUALITY PROTEIN: claudin-5 [K06087]
- CLDN12 (101795774): claudin-12 [K06087]
- OCLN (119714189): LOW QUALITY PROTEIN: occludin-like [K06088]
- JAM2 (101789889): junctional adhesion molecule B isoform X1 [K06735]
- JAM3 (101791636): junctional adhesion molecule C [K06785]
- POPDC1 (101792652): blood vessel epicardial substance isoform X5 [K21108]
- CDC42 (101791907): cell division control protein 42 homolog isoform X1 [K04393]
- PARD6A (101794203): partitioning defective 6 homolog alpha [K06093]
- PARD6G (101794093): partitioning defective 6 homolog gamma [K06093]
- PARD6B (101791510): partitioning defective 6 homolog beta [K06093]
- PALS1 (101803601): MAGUK p55 subfamily member 5 [K06091]
- MPP4 (101795206): MAGUK p55 subfamily member 4 [K21109]
- TJP3 (101805271): tight junction protein ZO-3 isoform X1 [K06097]
- PATJ (101796048): inaD-like protein isoform X1 [K06092]
- MPDZ (101797155): multiple PDZ domain protein isoform X1 [K06095]
- PRKCZ (101801184): protein kinase C zeta type isoform X1 [K18952; EC 2.7.11.13]
- PRKCI (101801136): protein kinase C iota type isoform X1 [K06069; EC 2.7.11.13]
- AMOT (101795203): LOW QUALITY PROTEIN: angiomotin [K16819]
- AMOTL1 (101803417): LOW QUALITY PROTEIN: angiomotin-like protein 1 [K06104]
- AMOTL2 (101799514): LOW QUALITY PROTEIN: angiomotin-like protein 2 [K06104]
- ARHGAP17 (101804588): rho GTPase-activating protein 17 isoform X1 [K20638]
- RAC1 (101801980): ras-related C3 botulinum toxin substrate 1 isoform X3 [K04392]
- 101791895: merlin isoform X1 [K16684]
- NF2 (101796182): merlin isoform X1 [K16684]
- LLGL2 (101798171): LLGL scribble cell polarity complex component 2 isoform X1 [K06094]
- LLGL1 (101792114): lethal(2) giant larvae protein homolog 1 isoform X1 [K06094]
- SCRIB (101792004): protein scribble homolog isoform X2 [K16175]
- PPP2CB (101799879): serine/threonine-protein phosphatase 2A catalytic subunit beta isoform [K04382; EC 3.1.3.16]
- PPP2CA (101803206): serine/threonine-protein phosphatase 2A catalytic subunit alpha isoform [K04382; EC 3.1.3.16]
- PPP2R2D (101798527): serine/threonine-protein phosphatase 2A 55 kDa regulatory subunit B delta isoform isoform X2 [K04354]
- PPP2R2C (101801149): protein phosphatase 2, regulatory subunit B, gamma isoform X1 [K04354]
- PPP2R2B (101797307): serine/threonine-protein phosphatase 2A 55 kDa regulatory subunit B beta isoform isoform X1 [K04354]
- PPP2R2A (119713486): serine/threonine-protein phosphatase 2A 55 kDa regulatory subunit B alpha isoform isoform X1 [K04354]
- PARD3 (101792870): LOW QUALITY PROTEIN: partitioning defective 3 homolog [K04237]
- TIAM1 (101803496): LOW QUALITY PROTEIN: T-lymphoma invasion and metastasis-inducing protein 1 [K05731]
- TJP1 (101791291): tight junction protein ZO-1 isoform X1 [K05701]
- TJAP1 (101794539): tight junction-associated protein 1 isoform X1 [K06105]
- DLG3 (101793279): disks large homolog 3 isoform X1 [K21098]
- NEDD4 (101798491): E3 ubiquitin-protein ligase NEDD4 isoform X1 [K10591; EC 2.3.2.26]
- NEDD4L (101800777): E3 ubiquitin-protein ligase NEDD4-like isoform X1 [K13305; EC 2.3.2.26]
- CGN (101802565): LOW QUALITY PROTEIN: cingulin [K06102]
- CGNL1 (101801112): cingulin-like protein 1 isoform X4 [K21110]
- RHOA (101797910): transforming protein RhoA [K04513]
- GATA4 (101796398): transcription factor GATA-4 isoform X1 [K09183]
- 106017580: MARVEL domain-containing protein 3-like [K21099]
- MARVELD3 (101793796): MARVEL domain-containing protein 3 [K21099]
- MAP3K1 (101793656): mitogen-activated protein kinase kinase kinase 1 isoform X1 [K04416; EC 2.7.11.25]
- MAPK9 (101799011): mitogen-activated protein kinase 9 isoform X5 [K04440; EC 2.7.11.24]
- MAPK8 (101793594): mitogen-activated protein kinase 8 isoform X1 [K04440; EC 2.7.11.24]
- MAPK10 (106014314): mitogen-activated protein kinase 10 isoform X1 [K04440; EC 2.7.11.24]
- JUN (101796626): transcription factor AP-1 [K04448]
- 101798100: antigen-presenting glycoprotein CD1d isoform X2 [K06448]
- 101798404: T-cell surface glycoprotein CD1b-3 isoform X1 [K06448]
- 101796317: antigen-presenting glycoprotein CD1d isoform X1 [K06448]
- 101794457: antigen-presenting glycoprotein CD1d isoform X1 [K06448]
- 101800410: T-cell surface glycoprotein CD1b-3 [K06448]
- 113845764: antigen-presenting glycoprotein CD1d-like [K06448]
- CFTR (101803386): cystic fibrosis transmembrane conductance regulator isoform X1 [K05031; EC 5.6.1.6]
- YBX3 (101794589): Y-box-binding protein 3 [K06099]
- PCNA (119713445): proliferating cell nuclear antigen [K04802]
- CCND1 (101800639): G1/S-specific cyclin-D1 isoform X2 [K04503]
- RUNX1 (101799657): runt-related transcription factor 1 isoform X1 [K08367]
- HSPA4 (101803843): heat shock 70 kDa protein 4 [K09489]
- NHERF1 (106014700): Na(+)/H(+) exchange regulatory cofactor NHE-RF1 [K13365]
- EZR (101796544): LOW QUALITY PROTEIN: ezrin [K08007]
- RDX (101794726): radixin isoform X1 [K05762]
- MSN (119717942): LOW QUALITY PROTEIN: moesin [K05763]
- PRKCE (101795629): protein kinase C epsilon type isoform X1 [K18050; EC 2.7.11.13]
- ACTB (101800437): actin, cytoplasmic 1 [K05692]
- ACTG1 (119713181): LOW QUALITY PROTEIN: actin, cytoplasmic 2 [K05692]
- 101792739: actin, cytoplasmic type 5 [K05692]
- CACNA1D (101803307): voltage-dependent L-type calcium channel subunit alpha-1D isoform X1 [K04851]
- MAP3K5 (101799109): mitogen-activated protein kinase kinase kinase 5 [K04426; EC 2.7.11.25]
- SRC (101797249): LOW QUALITY PROTEIN: proto-oncogene tyrosine-protein kinase Src [K05704; EC 2.7.10.2]
- CTTN (101802254): src substrate cortactin isoform X1 [K06106]
- 101793940: hematopoietic lineage cell-specific protein [K06106]
- ACTR2 (101795715): actin-related protein 2 isoform X1 [K17260]
- ACTR3B (101796775): actin-related protein 3B isoform X1 [K18584]
- ACTR3 (101795656): actin-related protein 3 [K18584]
- ARPC1A (101801780): actin-related protein 2/3 complex subunit 1A [K05757]
- ARPC1B (101804698): actin-related protein 2/3 complex subunit 1B [K05757]
- ARPC3 (101792760): actin-related protein 2/3 complex subunit 3 [K05756]
- ARPC5 (101792866): actin-related protein 2/3 complex subunit 5 [K05754]
- ARPC5L (110353581): actin-related protein 2/3 complex subunit 5-like protein [K05754]
- WHAMM (101794157): WASP homolog-associated protein with actin, membranes and microtubules [K20479]
- PRKACB (101791856): cAMP-dependent protein kinase catalytic subunit beta isoform X3 [K04345; EC 2.7.11.11]
- RAB13 (119713815): ras-related protein Rab-13 [K06109]
- ARHGEF18 (101794832): rho guanine nucleotide exchange factor 18 isoform X2 [K21066]
- ROCK1 (101797330): rho-associated protein kinase 1 isoform X1 [K04514; EC 2.7.11.39]
- ROCK2 (101792620): rho-associated protein kinase 2 isoform X1 [K17388; EC 2.7.11.39]
- MYL2 (119718633): myosin regulatory light chain 2, ventricular/cardiac muscle isoform isoform X1 [K10351]
- EPB41L4B (101801218): band 4.1-like protein 4B [K21111]
- STK11 (101795686): serine/threonine-protein kinase STK11 [K07298; EC 2.7.11.1]
- PRKAA1 (101801595): 5'-AMP-activated protein kinase catalytic subunit alpha-1 [K07198; EC 2.7.11.31]
- PRKAA2 (101799561): 5'-AMP-activated protein kinase catalytic subunit alpha-2 isoform X1 [K07198; EC 2.7.11.31]
- PRKAB1 (101805480): 5'-AMP-activated protein kinase subunit beta-1 [K07199]
- PRKAB2 (101803934): 5'-AMP-activated protein kinase subunit beta-2 isoform X3 [K07199]
- PRKAG2 (101803710): 5'-AMP-activated protein kinase subunit gamma-2 isoform X1 [K07200]
- PRKAG3 (113844108): LOW QUALITY PROTEIN: 5'-AMP-activated protein kinase subunit gamma-3 [K07200]
- PRKAG1 (119715285): LOW QUALITY PROTEIN: 5'-AMP-activated protein kinase subunit gamma-1 [K07200]
- MYH10 (101789798): myosin-10 isoform X2 [K10352]
- MYH9 (101802795): myosin-9 [K10352]
- MYH11 (101803563): myosin-11 isoform X1 [K10352]
- MYL6 (119714636): LOW QUALITY PROTEIN: myosin light polypeptide 6 [K12751]
- MYL9 (101799368): myosin regulatory light polypeptide 9 [K12755]
- 101795371: myosin regulatory light chain 2, smooth muscle minor isoform isoform X1 [K12757]
- 113842832: myosin regulatory light polypeptide 9 [K12757]
- IGSF5 (101791567): immunoglobulin superfamily member 5 isoform X1 [K06786]
- MAGI1 (101798789): membrane-associated guanylate kinase, WW and PDZ domain-containing protein 1 isoform X1 [K05631]
- SYNPO (119718350): synaptopodin isoform X1 [K21112]
- ACTN1 (101795217): alpha-actinin-1 isoform X1 [K05699]
- ACTN4 (119714260): alpha-actinin-4 isoform X1 [K05699]
- MICALL2 (101794204): MICAL-like protein 2 isoform X1 [K21068]
- RAB8A (101791620): ras-related protein Rab-8A [K07901]
- RAB8B (101795928): ras-related protein Rab-8B isoform X1 [K07902]
- RAPGEF6 (101804493): rap guanine nucleotide exchange factor 6 isoform X1 [K08020]
- RAP1A (101800296): ras-related protein Rap-1A [K04353]
- ITGB1 (101792849): integrin beta-1 isoform X1 [K05719]
- AFDN (101799402): afadin isoform X12 [K05702]
- TJP2 (101798664): tight junction protein ZO-2 isoform X1 [K06098]
- RAPGEF2 (101802476): rap guanine nucleotide exchange factor 2 isoform X1 [K08018]
- RAP2C (101805465): ras-related protein Rap-2c [K07839]
- MARVELD2 (101791936): MARVEL domain-containing protein 2 isoform X1 [K17291]
- 101804607: tubulin alpha-4 chain [K07374]
- TUBAL3 (101804924): LOW QUALITY PROTEIN: tubulin alpha chain-like 3 [K07374]
- 101795602: tubulin alpha-3 chain isoform X1 [K07374]
- 101804425: tubulin alpha-2 chain [K07374]
- 101797289: tubulin alpha-8 chain isoform X1 [K07374]
- 101805041: tubulin alpha-4A chain [K07374]
- 101802038: tubulin alpha-5 chain [K07374]
- 119714717: tubulin alpha-1A chain [K07374]
- 119714718: tubulin alpha-1C chain-like [K07374]
- 119715301: tubulin alpha-1B chain [K07374]

Compounds on the reference map, across all species
Calcium cation

Name of this pathway: Tight junction - Anas platyrhynchos (mallard)
KEGG pathway apla04530
Class: Cellular Processes > Cellular community - eukaryotes

Tight junctions (TJs) are essential for establishing a selectively permeable barrier to diffusion through the paracellular space between neighboring cells. TJs are composed of at least three types of transmembrane protein -occludin, claudin and junctional adhesion molecules (JAMs)- and a cytoplasmic 'plaque' consisting of many different proteins that form large complexes. These are proposed to be involved in junction assembly, barrier regulation, cell polarity, gene transcription, and other pathways.

Related pathways
- Adherens junction; Regulation of actin cytoskeleton
